Fatty acid beta-oxidation in Dietzia timorensis

Class: Lipid metabolism. Proteins placed by automatic annotation (unreviewed entries).

Member: enoyl-CoA hydratase (EC 4.2.1.17). Genes: BJL86_0603 (A0A173LGN9)
  a (3S)-3-hydroxyacyl-CoA = a (2E)-enoyl-CoA + H2O [RHEA:16105]
  a 4-saturated-(3S)-3-hydroxyacyl-CoA = a (3E)-enoyl-CoA + H2O [RHEA:20724]
Member: enoyl-CoA hydratase (EC 4.2.1.17); 3-hydroxyacyl-CoA dehydrogenase (EC 1.1.1.35). Genes: BJL86_0817 (A0A173LJI4)
  a (3S)-3-hydroxyacyl-CoA = a (2E)-enoyl-CoA + H2O [RHEA:16105]
  a (3S)-3-hydroxyacyl-CoA + NAD(+) = a 3-oxoacyl-CoA + NADH + H(+) [RHEA:22432]
  a 4-saturated-(3S)-3-hydroxyacyl-CoA = a (3E)-enoyl-CoA + H2O [RHEA:20724]
Member: 3-hydroxyacyl-CoA dehydrogenase (EC 1.1.1.35). Genes: BJL86_0624 (A0A173LGH8), BJL86_0460 (A0A173LJ18)
  a (3S)-3-hydroxyacyl-CoA + NAD(+) = a 3-oxoacyl-CoA + NADH + H(+) [RHEA:22432]
